Ubiquinone and other terpenoid-quinone biosynthesis - Caballeronia insecticola
KEGG pathway buo00130
Organism: Caballeronia insecticola (Prokaryotes > Bacteria > Betaproteobacteria > Caballeronia)
The steps and any description are KEGG's general ones. This genome's genes are matched to them by orthology.
Class: Metabolism > Metabolism of cofactors and vitamins

## Ubiquinone biosynthesis, prokaryotes, chorismate (+ polyprenyl-PP) => ubiquinol (module M00117, complete in this genome)
1) Chorismate <=> 4-Hydroxybenzoate. 4-Hydroxybenzoate + Pyruvate <=> Chorismate (R01302, EC 4.1.3.40). Catalysed by chorismate lyase: ubiC (BRPE64_ACDS08870); chorismate lyase / 3-hydroxybenzoate synthase: BRPE64_CCDS07270.
2) 4-Hydroxybenzoate + all-trans-Polyprenyl diphosphate => 4-Hydroxy-3-polyprenylbenzoate. all-trans-Polyprenyl diphosphate + 4-Hydroxybenzoate <=> 4-Hydroxy-3-polyprenylbenzoate + Diphosphate (R05000, EC 2.5.1.39). Catalysed by 4-hydroxybenzoate polyprenyltransferase: ubiA (BRPE64_ACDS03800).
3) 4-Hydroxy-3-polyprenylbenzoate => 2-Polyprenylphenol. 2-Polyprenylphenol + CO2 <=> 4-Hydroxy-3-polyprenylbenzoate (R04985, EC 4.1.1.98). Catalysed by 4-hydroxy-3-polyprenylbenzoate decarboxylase: BRPE64_ACDS07970; flavin prenyltransferase: BRPE64_ACDS24700, BRPE64_CCDS07070.
4) 2-Polyprenylphenol => 2-Polyprenyl-6-hydroxyphenol. 2-Polyprenylphenol + NADPH + H+ + Oxygen <=> 2-Polyprenyl-6-hydroxyphenol + NADP+ + H2O (R08768, EC 1.14.13.240). Catalysed by 2-polyprenylphenol 6-hydroxylase: BRPE64_ACDS24530.
5) 2-Polyprenyl-6-hydroxyphenol => 2-Polyprenyl-6-methoxyphenol. 2-Polyprenyl-6-hydroxyphenol + S-Adenosyl-L-methionine <=> 2-Polyprenyl-6-methoxyphenol + S-Adenosyl-L-homocysteine (R08769, EC 2.1.1.222). Catalysed by 2-polyprenyl-6-hydroxyphenyl methylase / 3-demethylubiquinone-9 3-methyltransferase: ubiG (BRPE64_ACDS20760).
6) 2-Polyprenyl-6-methoxyphenol => 2-Methoxy-6-all-trans-polyprenyl-1,4-benzoquinol. 2-Polyprenyl-6-methoxyphenol + Oxygen <=> 2-Methoxy-6-all-trans-polyprenyl-1,4-benzoquinol + H2O (R12658, EC 1.14.13.-). Catalysed by 2-octaprenyl-6-methoxyphenol hydroxylase: ubiH (BRPE64_ACDS03490).
7) 2-Methoxy-6-all-trans-polyprenyl-1,4-benzoquinol => 5-Methoxy-2-methyl-3-(all-trans-polyprenyl)benzene-1,4-diol. S-Adenosyl-L-methionine + 2-Methoxy-6-all-trans-polyprenyl-1,4-benzoquinol <=> S-Adenosyl-L-homocysteine + 5-Methoxy-2-methyl-3-(all-trans-polyprenyl)benzene-1,4-diol (R09737, EC 2.1.1.201). Catalysed by demethylmenaquinone methyltransferase / 2-methoxy-6-polyprenyl-1,4-benzoquinol methylase: BRPE64_ACDS02950, BRPE64_DCDS07470.
8) 5-Methoxy-2-methyl-3-(all-trans-polyprenyl)benzene-1,4-diol => 3-Demethylubiquinol. 5-Methoxy-2-methyl-3-(all-trans-polyprenyl)benzene-1,4-diol + Reduced acceptor + Oxygen <=> 3-Demethylubiquinol + Acceptor + H2O (R12067, EC 1.14.99.60). Catalysed by 3-demethoxyubiquinol 3-hydroxylase: BRPE64_ACDS24270.
9) 3-Demethylubiquinol => Ubiquinol. S-Adenosyl-L-methionine + 3-Demethylubiquinol <=> S-Adenosyl-L-homocysteine + Ubiquinol (R12657, EC 2.1.1.64). Catalysed by 2-polyprenyl-6-hydroxyphenyl methylase / 3-demethylubiquinone-9 3-methyltransferase: ubiG.

## Further reactions
* Demethylmenaquinol => Menaquinol. Demethylmenaquinol + S-Adenosyl-L-methionine <=> Menaquinol + S-Adenosyl-L-homocysteine (R09736, EC 2.1.1.163). Catalysed by demethylmenaquinone methyltransferase / 2-methoxy-6-polyprenyl-1,4-benzoquinol methylase: BRPE64_ACDS02950, BRPE64_DCDS07470.
* Phylloquinone => Phylloquinol. Phylloquinone + NADH + H+ <=> Phylloquinol + NAD+ (R03816, EC 1.6.5.2). Catalysed by NAD(P)H dehydrogenase (quinone): BRPE64_CCDS03110, BRPE64_DCDS02620, BRPE64_DCDS06870; NAD(P)H dehydrogenase (quinone): BRPE64_ACDS11010, BRPE64_ACDS26240, BRPE64_BCDS00470.
* Links 2-Polyprenyl-3-methyl-6-methoxy-1,4-benzoquinone and 2-Polyprenyl-3-methyl-5-hydroxy-6-methoxy-1,4-benzoquinone. 2-Polyprenyl-3-methyl-6-methoxy-1,4-benzoquinone + Reduced acceptor + Oxygen <=> 2-Polyprenyl-3-methyl-5-hydroxy-6-methoxy-1,4-benzoquinone + Acceptor + H2O (R08775, EC 1.14.13.-). Catalysed by 3-demethoxyubiquinol 3-hydroxylase: BRPE64_ACDS24270.
* Menaquinone => Menaquinol. Menaquinone + H+ + NADH <=> Menaquinol + NAD+ (R02964, EC 1.6.5.2). Catalysed by NAD(P)H dehydrogenase (quinone): BRPE64_CCDS03110, BRPE64_DCDS02620, BRPE64_DCDS06870; NAD(P)H dehydrogenase (quinone): BRPE64_ACDS11010, BRPE64_ACDS26240, BRPE64_BCDS00470.
* 3-(4-Hydroxyphenyl)pyruvate => Homogentisate. 3-(4-Hydroxyphenyl)pyruvate + Oxygen <=> Homogentisate + CO2 (R02521, EC 1.13.11.27). Catalysed by 4-hydroxyphenylpyruvate dioxygenase: BRPE64_ACDS26160, BRPE64_BCDS08050.
* 4-Hydroxybenzoyl-CoA => 4-Hydroxybenzoate. 4-Hydroxybenzoyl-CoA + H2O <=> 4-Hydroxybenzoate + CoA (R01301, EC 3.1.2.23). Catalysed by 4-hydroxybenzoyl-CoA thioesterase: BRPE64_DCDS01920.
* 2-Polyprenyl-6-methoxyphenol + Oxygen <=> 2-Polyprenyl-6-methoxy-1,4-benzoquinone + H2O (R08773, EC 1.14.13.-). Catalysed by 2-octaprenyl-6-methoxyphenol hydroxylase: ubiH.
* 2-Polyprenyl-6-methoxy-1,4-benzoquinone + S-Adenosyl-L-methionine <=> 2-Polyprenyl-3-methyl-6-methoxy-1,4-benzoquinone + S-Adenosyl-L-homocysteine (R08774). Catalysed by demethylmenaquinone methyltransferase / 2-methoxy-6-polyprenyl-1,4-benzoquinol methylase: BRPE64_ACDS02950, BRPE64_DCDS07470.

## Modules complete in this genome
* Ubiquinone biosynthesis, prokaryotes, chorismate (+ polyprenyl-PP) => ubiquinol (M00117)
